Organism: Phyllostachys edulis
Source: MapMan bin assignment (PLAZA 5.0)

DNA-binding factor (2):
PH02Gene43480 PH02Gene27674

Regulatory protein (2):
PH02Gene37394, PH02Gene23360

MapMan bin: Chromatin organisation > organelle machinery > plastid nucleoid-associated activities
Identifier: 12.6.2
Parent bin: Chromatin organisation > organelle machinery
Child terms with annotated genes: Chromatin organisation > organelle machinery > plastid nucleoid-associated activities > DNA-binding factor (PEND) (2); Chromatin organisation > organelle machinery > plastid nucleoid-associated activities > regulatory protein (TCP34) (2)
